One subsystem of AGORA2 Lactobacillus siliginis DSM 22696, a genome-scale metabolic model of Lactobacillus siliginis DSM 22696, version 2.01: 7 reactions and 9 genes.
Reactions are grouped by the subsystem they have in other AGORA2 strains.

- ATP + L-cysteine + 1-deoxy-D-xylulose 5-phosphate + L-tyrosine → 4-Hydroxy-benzyl alcohol + 4-Methyl-5-(2-phosphoethyl)-thiazole + L-alanine + AMP + CO2 + H2O + H+ + Diphosphate in the cytoplasm. thiazole phosphate synthesis, encoded by unknown gene and Lactobacillus_siliginis_DSM_22696__.RAST.CDS.1249 and unknown genes and (Lactobacillus_siliginis_DSM_22696__.RAST.CDS.1994 or Lactobacillus_siliginis_DSM_22696__.RAST.CDS.1560).
- 2-Methyl-4-amino-5-hydroxymethylpyrimidine diphosphate + 4-Methyl-5-(2-phosphoethyl)-thiazole + H+ → Diphosphate + Thiamin monophosphate in the cytoplasm. thiamine-phosphate diphosphorylase (EC 2.5.1.3), encoded by Lactobacillus_siliginis_DSM_22696__.RAST.CDS.890.
- ATP + Thiamin → AMP + H+ + Thiamine diphosphate in the cytoplasm. Thiamin Pyrophosphokinase (Ec 2.7.6.2), encoded by Lactobacillus_siliginis_DSM_22696__.RAST.CDS.789.
- H2O + Thiamin → 4-Amino-5-hydroxymethyl-2-methylpyrimidine + 4-Methyl-5-(2-hydroxyethyl)-thiazole + H+ in the cytoplasm. thiaminase (EC 3.5.99.2), encoded by Lactobacillus_siliginis_DSM_22696__.RAST.CDS.1869.
- 4-Amino-5-hydroxymethyl-2-methylpyrimidine + ATP → 4-Amino-2-methyl-5-phosphomethylpyrimidine + ADP + H+ in the cytoplasm. hydroxymethylpyrimidine kinase (ATP) (EC 2.7.1.49), encoded by Lactobacillus_siliginis_DSM_22696__.RAST.CDS.891 or Lactobacillus_siliginis_DSM_22696__.RAST.CDS.329.
- 4-Amino-2-methyl-5-phosphomethylpyrimidine + ATP → 2-Methyl-4-amino-5-hydroxymethylpyrimidine diphosphate + ADP in the cytoplasm. phosphomethylpyrimidine kinase (EC 2.7.4.7), encoded by Lactobacillus_siliginis_DSM_22696__.RAST.CDS.891 or Lactobacillus_siliginis_DSM_22696__.RAST.CDS.329.
- 4-Methyl-5-(2-hydroxyethyl)-thiazole + ATP → 4-Methyl-5-(2-phosphoethyl)-thiazole + ADP + H+ in the cytoplasm. hydroxyethylthiazole kinase (EC 2.7.1.50), encoded by Lactobacillus_siliginis_DSM_22696__.RAST.CDS.892.

Genes: Lactobacillus_siliginis_DSM_22696__.RAST.CDS.892, Lactobacillus_siliginis_DSM_22696__.RAST.CDS.891, Lactobacillus_siliginis_DSM_22696__.RAST.CDS.329, Lactobacillus_siliginis_DSM_22696__.RAST.CDS.1249, Lactobacillus_siliginis_DSM_22696__.RAST.CDS.1994, Lactobacillus_siliginis_DSM_22696__.RAST.CDS.1560, Lactobacillus_siliginis_DSM_22696__.RAST.CDS.789, Lactobacillus_siliginis_DSM_22696__.RAST.CDS.1869, Lactobacillus_siliginis_DSM_22696__.RAST.CDS.890

Subsystem: Thiamine metabolism